A KEGG organism pathway
Organism: Triplophysa rosa (Eukaryotes > Animals > Fishes > Cypriniformes)
Projected from a reference pathway through KEGG orthologs, so not all of it need apply to this organism.

Reaction sequence 1 (genes listed for only part of it)
1) 5-Phospho-alpha-D-ribose 1-diphosphate + L-Glutamine => 5-Phosphoribosylamine. 5-Phosphoribosylamine + Diphosphate + L-Glutamate <=> L-Glutamine + 5-Phospho-alpha-D-ribose 1-diphosphate + H2O (R01072, EC 2.4.2.14). Catalysed by amidophosphoribosyltransferase: ppat (130565426).
2) 5-Phosphoribosylamine => 5'-Phosphoribosylglycinamide. ATP + 5-Phosphoribosylamine + Glycine <=> ADP + Orthophosphate + 5'-Phosphoribosylglycinamide (R04144, EC 6.3.4.13). Catalysed by phosphoribosylamine--glycine ligase / phosphoribosylglycinamide formyltransferase / phosphoribosylformylglycinamidine cyclo-ligase: gart (130553611).
3) 5'-Phosphoribosylglycinamide => 5'-Phosphoribosyl-N-formylglycinamide. 10-Formyltetrahydrofolate + 5'-Phosphoribosylglycinamide <=> Tetrahydrofolate + 5'-Phosphoribosyl-N-formylglycinamide (R04325, EC 2.1.2.2). Catalysed by phosphoribosylamine--glycine ligase / phosphoribosylglycinamide formyltransferase / phosphoribosylformylglycinamidine cyclo-ligase: gart.
4) 5'-Phosphoribosyl-N-formylglycinamide => 2-(Formamido)-N1-(5'-phosphoribosyl)acetamidine. ATP + 5'-Phosphoribosyl-N-formylglycinamide + L-Glutamine + H2O <=> ADP + Orthophosphate + 2-(Formamido)-N1-(5'-phosphoribosyl)acetamidine + L-Glutamate (R04463, EC 6.3.5.3). Catalysed by phosphoribosylformylglycinamidine synthase: pfas (130565767).
5) 2-(Formamido)-N1-(5'-phosphoribosyl)acetamidine => Aminoimidazole ribotide. ATP + 2-(Formamido)-N1-(5'-phosphoribosyl)acetamidine <=> ADP + Orthophosphate + Aminoimidazole ribotide (R04208, EC 6.3.3.1). Catalysed by phosphoribosylamine--glycine ligase / phosphoribosylglycinamide formyltransferase / phosphoribosylformylglycinamidine cyclo-ligase: gart.
6) Aminoimidazole ribotide => 5-Carboxyamino-1-(5-phospho-D-ribosyl)imidazole. Reaction R07404. No gene is listed for this step.
7) 5-Carboxyamino-1-(5-phospho-D-ribosyl)imidazole <=> 1-(5-Phospho-D-ribosyl)-5-amino-4-imidazolecarboxylate. Reaction R07405. No gene is listed for this step.
- Alternative to steps 6-7: Aminoimidazole ribotide <=> 1-(5-Phospho-D-ribosyl)-5-amino-4-imidazolecarboxylate. 1-(5-Phospho-D-ribosyl)-5-amino-4-imidazolecarboxylate <=> Aminoimidazole ribotide + CO2 (R04209, EC 4.1.1.21). Catalysed by phosphoribosylaminoimidazole carboxylase / phosphoribosylaminoimidazole-succinocarboxamide synthase: paics (130565424).
8) 1-(5-Phospho-D-ribosyl)-5-amino-4-imidazolecarboxylate <=> 1-(5'-Phosphoribosyl)-5-amino-4-(N-succinocarboxamide)-imidazole. ATP + 1-(5-Phospho-D-ribosyl)-5-amino-4-imidazolecarboxylate + L-Aspartate <=> ADP + Orthophosphate + 1-(5'-Phosphoribosyl)-5-amino-4-(N-succinocarboxamide)-imidazole (R04591, EC 6.3.2.6). Catalysed by phosphoribosylaminoimidazole carboxylase / phosphoribosylaminoimidazole-succinocarboxamide synthase: paics.
9) 1-(5'-Phosphoribosyl)-5-amino-4-(N-succinocarboxamide)-imidazole <=> 1-(5'-Phosphoribosyl)-5-amino-4-imidazolecarboxamide. 1-(5'-Phosphoribosyl)-5-amino-4-(N-succinocarboxamide)-imidazole <=> Fumarate + 1-(5'-Phosphoribosyl)-5-amino-4-imidazolecarboxamide (R04559, EC 4.3.2.2). Catalysed by adenylosuccinate lyase: adsl (130562181).
10) 1-(5'-Phosphoribosyl)-5-amino-4-imidazolecarboxamide => 1-(5'-Phosphoribosyl)-5-formamido-4-imidazolecarboxamide. 10-Formyltetrahydrofolate + 1-(5'-Phosphoribosyl)-5-amino-4-imidazolecarboxamide <=> Tetrahydrofolate + 1-(5'-Phosphoribosyl)-5-formamido-4-imidazolecarboxamide (R04560, EC 2.1.2.3). Catalysed by phosphoribosylaminoimidazolecarboxamide formyltransferase / IMP cyclohydrolase: atic (130552631).
11) 1-(5'-Phosphoribosyl)-5-formamido-4-imidazolecarboxamide <=> IMP. IMP + H2O <=> 1-(5'-Phosphoribosyl)-5-formamido-4-imidazolecarboxamide (R01127, EC 3.5.4.10). Catalysed by phosphoribosylaminoimidazolecarboxamide formyltransferase / IMP cyclohydrolase: atic.

Reaction sequence 2
1) AMP => IMP. AMP + H2O <=> IMP + Ammonia (R00181, EC 3.5.4.6). Catalysed by AMP deaminase: ampd3a (130553885), ampd2a (130548740), ampd1 (130567676), ampd3b (130562427), ampd2b (130568421).
2) IMP => Inosine. IMP + H2O <=> Inosine + Orthophosphate (R01126, EC 3.1.3.5). Catalysed by 5'-nucleotidase: 130551650, 130569349, nt5c2b (130552608), nt5c2a (130558846), 130546485, 130559346, 130559507, nt5c1ab (130560010), nt5c1aa (130567498), 130549910; 5'-nucleotidase: nt5e (130565585).
3) From the substrate of step 1: AMP => Adenosine. AMP + H2O <=> Adenosine + Orthophosphate (R00183, EC 3.1.3.5). Catalysed by 5'-nucleotidase: 130551650, 130569349, nt5c2b, nt5c2a, 130546485, 130559346, 130559507, nt5c1ab, nt5c1aa, 130549910; 5'-nucleotidase: nt5e.
4) Adenosine => Inosine. Adenosine + H2O <=> Inosine + Ammonia (R01560, EC 3.5.4.4). Catalysed by adenosine deaminase: ada (130545005); purine-nucleoside/S-methyl-5'-thioadenosine phosphorylase / adenosine deaminase: lacc1 (130556038); adenosine deaminase CECR1: ada2a (130552240), ada2b (130547877).
5) Inosine <=> Hypoxanthine. Inosine + Orthophosphate <=> Hypoxanthine + alpha-D-Ribose 1-phosphate (R01863, EC 2.4.2.1). Catalysed by purine-nucleoside phosphorylase: pnp4b (130558261), pnp5b (130553823), pnp4a (130571555), pnp5a (130554699), pnp6 (130562779); purine-nucleoside/S-methyl-5'-thioadenosine phosphorylase / adenosine deaminase: lacc1.
6) Hypoxanthine => Xanthine. Hypoxanthine + NAD+ + H2O <=> Xanthine + NADH + H+ (R01768, EC 1.17.1.4). Catalysed by xanthine dehydrogenase/oxidase: xdh (130560253). Alternatively: Hypoxanthine + Oxygen + H2O <=> Xanthine + Hydrogen peroxide (R01769, EC 1.17.3.2). Catalysed by xanthine dehydrogenase/oxidase: xdh.
7) Xanthine => Urate. Xanthine + NAD+ + H2O <=> Urate + NADH + H+ (R02103, EC 1.17.1.4). Catalysed by xanthine dehydrogenase/oxidase: xdh. Alternatively: Xanthine + H2O + Oxygen <=> Urate + Hydrogen peroxide (R02107, EC 1.17.3.2). Catalysed by xanthine dehydrogenase/oxidase: xdh.

Reaction sequence 3
1) Xanthine => Urate. Reaction R02103 (xdh), as in step 7 of reaction sequence 2. Alternatively: Reaction R02107 (xdh), as in step 7 of reaction sequence 2.
2) Urate => 5-Hydroxyisourate. Urate + Oxygen + H2O <=> 5-Hydroxyisourate + Hydrogen peroxide (R02106, EC 1.7.3.3). Catalysed by urate oxidase: uox (130571506).
3) 5-Hydroxyisourate => 5-Hydroxy-2-oxo-4-ureido-2,5-dihydro-1H-imidazole-5-carboxylate. 5-Hydroxyisourate + H2O <=> 5-Hydroxy-2-oxo-4-ureido-2,5-dihydro-1H-imidazole-5-carboxylate (R06601, EC 3.5.2.17). Catalysed by 5-hydroxyisourate hydrolase: urahb (130552024), uraha (130551108).
4) 5-Hydroxy-2-oxo-4-ureido-2,5-dihydro-1H-imidazole-5-carboxylate => (S)-Allantoin. 5-Hydroxy-2-oxo-4-ureido-2,5-dihydro-1H-imidazole-5-carboxylate <=> (S)-Allantoin + CO2 (R06604, EC 4.1.1.97). Catalysed by 2-oxo-4-hydroxy-4-carboxy-5-ureidoimidazoline decarboxylase: urad (130547435).
5) (S)-Allantoin <=> Allantoate. (S)-Allantoin + H2O <=> Allantoate (R02425, EC 3.5.2.5). Catalysed by allantoinase: zgc:103559 (130551088).
6) Allantoate <=> Urea. Allantoate + H2O <=> (S)-Ureidoglycolate + Urea (R02422, EC 3.5.3.4). Catalysed by allantoicase: allc (130566058).

Reaction sequence 4
1) IMP => N6-(1,2-Dicarboxyethyl)-AMP. GTP + IMP + L-Aspartate <=> GDP + Orthophosphate + N6-(1,2-Dicarboxyethyl)-AMP (R01135, EC 6.3.4.4). Catalysed by adenylosuccinate synthase: adss2l (130570074), adss2 (130559526), adss1 (130559975), 130548575.
2) N6-(1,2-Dicarboxyethyl)-AMP => AMP. N6-(1,2-Dicarboxyethyl)-AMP <=> Fumarate + AMP (R01083, EC 4.3.2.2). Catalysed by adenylosuccinate lyase: adsl.
3) AMP <=> ADP. ATP + AMP <=> 2 ADP (R00127, EC 2.7.4.3). Catalysed by adenylate kinase: ak5 (130554872), ak2 (130566672), ak7b (130560690), ak1 (130567434), ak5l (130548891), ak4 (130557107), ak8 (130551363); adenylate kinase: ak6 (130571469); adenylate/nucleoside-diphosphate kinase: ak9 (130565624). Alternatively: Nucleoside triphosphate + AMP <=> NDP + ADP (R00333, EC 2.7.4.10). Catalysed by nucleoside-triphosphate--adenylate kinase: ak3 (130546126).
4) ADP <=> ATP. ATP + NDP <=> ADP + Nucleoside triphosphate (R00331, EC 2.7.4.6). Catalysed by nucleoside-diphosphate kinase: nme6 (130566428), nme7 (130556497), nme4 (130562057), nme3 (130562060), 130550614, nme2a (130568867); adenylate/nucleoside-diphosphate kinase: ak9.

Reaction sequence 5
1) IMP => Xanthosine 5'-phosphate. IMP + NAD+ + H2O <=> Xanthosine 5'-phosphate + NADH + H+ (R01130, EC 1.1.1.205). Catalysed by IMP dehydrogenase: impdh1b (130547908), impdh2 (130567849), impdh1a (130562653).
2) Xanthosine 5'-phosphate => GMP. ATP + Xanthosine 5'-phosphate + Ammonia <=> AMP + Diphosphate + GMP (R01230, EC 6.3.5.2). Catalysed by GMP synthase (glutamine-hydrolysing): gmps (130563072). Alternatively: ATP + Xanthosine 5'-phosphate + L-Glutamine + H2O <=> AMP + Diphosphate + GMP + L-Glutamate (R01231, EC 6.3.5.2). Catalysed by GMP synthase (glutamine-hydrolysing): gmps.
3) GMP <=> GDP. ATP + GMP <=> ADP + GDP (R00332, EC 2.7.4.8). Catalysed by guanylate kinase: guk1a (130554586), guk1b (130568386).
4) GDP <=> GTP. ATP + GDP <=> ADP + GTP (R00330, EC 2.7.4.6). Catalysed by nucleoside-diphosphate kinase: nme6, nme7, nme4, nme3, 130550614, nme2a; adenylate/nucleoside-diphosphate kinase: ak9.

Reaction sequence 6
1) GMP => Guanosine. GMP + H2O <=> Guanosine + Orthophosphate (R01227, EC 3.1.3.5). Catalysed by 5'-nucleotidase: 130551650, 130569349, nt5c2b, nt5c2a, 130546485, 130559346, 130559507, nt5c1ab, nt5c1aa, 130549910; 5'-nucleotidase: nt5e.
2) Guanosine <=> Guanine. Guanosine + Orthophosphate <=> Guanine + alpha-D-Ribose 1-phosphate (R02147, EC 2.4.2.1). Catalysed by purine-nucleoside phosphorylase: pnp4b, pnp5b, pnp4a, pnp5a, pnp6; purine-nucleoside/S-methyl-5'-thioadenosine phosphorylase / adenosine deaminase: lacc1.
3) Guanine => Xanthine. Guanine + H2O <=> Xanthine + Ammonia (R01676, EC 3.5.4.3). Catalysed by guanine deaminase: gda (130567295).
4) Xanthine => Urate. Reaction R02103 (xdh), as in step 7 of reaction sequence 2. Alternatively: Reaction R02107 (xdh), as in step 7 of reaction sequence 2.

Reaction sequence 7
1) ADP => dADP. dADP + Thioredoxin disulfide + H2O <=> Thioredoxin + ADP (R02017, EC 1.17.4.1). Catalysed by ribonucleoside-diphosphate reductase subunit M1: rrm1 (130570513), 130548581; ribonucleoside-diphosphate reductase subunit M2: 130566292, rrm2b (130567251).
2) dADP <=> dATP. ATP + dADP <=> ADP + dATP (R01137, EC 2.7.4.6). Catalysed by nucleoside-diphosphate kinase: nme6, nme7, nme4, nme3, 130550614, nme2a; adenylate/nucleoside-diphosphate kinase: ak9.
3) New starting compound: GDP => dGDP. dGDP + Thioredoxin disulfide + H2O <=> GDP + Thioredoxin (R02019, EC 1.17.4.1). Catalysed by ribonucleoside-diphosphate reductase subunit M1: rrm1, 130548581; ribonucleoside-diphosphate reductase subunit M2: 130566292, rrm2b.
4) dGDP <=> dGTP. ATP + dGDP <=> ADP + dGTP (R01857, EC 2.7.4.6). Catalysed by nucleoside-diphosphate kinase: nme6, nme7, nme4, nme3, 130550614, nme2a; adenylate/nucleoside-diphosphate kinase: ak9.
5) New starting compound: CDP => dCDP. dCDP + Thioredoxin disulfide + H2O <=> Thioredoxin + CDP (R02024, EC 1.17.4.1). Catalysed by ribonucleoside-diphosphate reductase subunit M1: rrm1, 130548581; ribonucleoside-diphosphate reductase subunit M2: 130566292, rrm2b.
6) dCDP => dCTP. ATP + dCDP <=> ADP + dCTP (R02326, EC 2.7.4.6). Catalysed by nucleoside-diphosphate kinase: nme6, nme7, nme4, nme3, 130550614, nme2a; adenylate/nucleoside-diphosphate kinase: ak9.
7) New starting compound: UDP => dUDP. dUDP + Thioredoxin disulfide + H2O <=> Thioredoxin + UDP (R02018, EC 1.17.4.1). Catalysed by ribonucleoside-diphosphate reductase subunit M1: rrm1, 130548581; ribonucleoside-diphosphate reductase subunit M2: 130566292, rrm2b.
8) dUDP => dUTP. ATP + dUDP <=> ADP + dUTP (R02331, EC 2.7.4.6). Catalysed by nucleoside-diphosphate kinase: nme6, nme7, nme4, nme3, 130550614, nme2a; adenylate/nucleoside-diphosphate kinase: ak9.

Further reactions
- D-Ribose 5-phosphate => 5-Phospho-alpha-D-ribose 1-diphosphate. ATP + D-Ribose 5-phosphate <=> AMP + 5-Phospho-alpha-D-ribose 1-diphosphate (R01049, EC 2.7.6.1). Catalysed by ribose-phosphate pyrophosphokinase: prps1a (130548278), prps1b (130551229).
- 1-(5'-Phosphoribosyl)-5-amino-4-imidazolecarboxamide <=> 5-Amino-4-imidazolecarboxyamide. 1-(5'-Phosphoribosyl)-5-amino-4-imidazolecarboxamide + Diphosphate <=> 5-Amino-4-imidazolecarboxyamide + 5-Phospho-alpha-D-ribose 1-diphosphate (R04378, EC 2.4.2.7). Catalysed by adenine phosphoribosyltransferase: aprt (130559296).
- Hypoxanthine => IMP. IMP + Diphosphate <=> Hypoxanthine + 5-Phospho-alpha-D-ribose 1-diphosphate (R01132, EC 2.4.2.8). Catalysed by hypoxanthine phosphoribosyltransferase: hprt1l (130551991), hprt1 (130564195).
- Adenine <=> Deoxyadenosine. Deoxyadenosine + Orthophosphate <=> Adenine + 2-Deoxy-D-ribose 1-phosphate (R02557, EC 2.4.2.1). Catalysed by purine-nucleoside phosphorylase: pnp4b, pnp5b, pnp4a, pnp5a, pnp6.
- Deoxyadenosine => dAMP. ATP + Deoxyadenosine <=> ADP + dAMP (R02089, EC 2.7.1.76). Catalysed by deoxycitidine/deoxyadenosine/deoxyguanosine kinase: zgc:110540 (130570376), dck (130570589).
- dAMP <=> dADP. ATP + dAMP <=> ADP + dADP (R01547, EC 2.7.4.3). Catalysed by adenylate kinase: ak5, ak2, ak7b, ak1, ak5l, ak4, ak8; adenylate kinase: ak6; adenylate/nucleoside-diphosphate kinase: ak9.
- dAMP <=> Deoxyadenosine. dAMP + H2O <=> Deoxyadenosine + Orthophosphate (R02088, EC 3.1.3.5, 3.1.3.89). Catalysed by 5'-nucleotidase: 130551650, 130569349, nt5c2b, nt5c2a, 130546485, 130559346, 130559507, nt5c1ab, nt5c1aa, 130549910; 5'-deoxynucleotidase: hddc2 (130566130); 5'-nucleotidase: nt5e.
- Deoxyadenosine => Deoxyinosine. Deoxyadenosine + H2O <=> Deoxyinosine + Ammonia (R02556, EC 3.5.4.4). Catalysed by adenosine deaminase: ada; adenosine deaminase CECR1: ada2a, ada2b.
- Deoxyinosine <=> Hypoxanthine. Deoxyinosine + Orthophosphate <=> Hypoxanthine + 2-Deoxy-D-ribose 1-phosphate (R02748, EC 2.4.2.1). Catalysed by purine-nucleoside phosphorylase: pnp4b, pnp5b, pnp4a, pnp5a, pnp6.
- Adenine => 8-Hydroxyadenine. Adenine + NAD+ + H2O <=> 8-Hydroxyadenine + NADH + H+ (R12987, EC 1.17.1.4). Catalysed by xanthine dehydrogenase/oxidase: xdh.
- 8-Hydroxyadenine => 2,8-Dihydroxyadenine. 8-Hydroxyadenine + NAD+ + H2O <=> 2,8-Dihydroxyadenine + NADH + H+ (R12988, EC 1.17.1.4). Catalysed by xanthine dehydrogenase/oxidase: xdh.
- 8-Hydroxyadenine => 2,8-Dihydroxyadenine. 8-Hydroxyadenine + H2O + Oxygen <=> 2,8-Dihydroxyadenine + Hydrogen peroxide (R12990, EC 1.17.3.2). Catalysed by xanthine dehydrogenase/oxidase: xdh.
- Adenine => 8-Hydroxyadenine. Adenine + H2O + Oxygen <=> 8-Hydroxyadenine + Hydrogen peroxide (R12989, EC 1.17.3.2). Catalysed by xanthine dehydrogenase/oxidase: xdh.
- AMP <=> Adenine. AMP + Diphosphate <=> Adenine + 5-Phospho-alpha-D-ribose 1-diphosphate (R00190, EC 2.4.2.7). Catalysed by adenine phosphoribosyltransferase: aprt.
- Adenosine <=> AMP. ATP + Adenosine <=> ADP + AMP (R00185, EC 2.7.1.20). Catalysed by adenosine kinase: adka (130558860), adkb (130568796).
- Adenosine <=> Adenine. Adenosine + Orthophosphate <=> Adenine + alpha-D-Ribose 1-phosphate (R01561, EC 2.4.2.1). Catalysed by purine-nucleoside phosphorylase: pnp4b, pnp5b, pnp4a, pnp5a, pnp6; purine-nucleoside/S-methyl-5'-thioadenosine phosphorylase / adenosine deaminase: lacc1.
- Xanthine => Xanthosine 5'-phosphate. Xanthosine 5'-phosphate + Diphosphate <=> Xanthine + 5-Phospho-alpha-D-ribose 1-diphosphate (R02142, EC 2.4.2.8). Catalysed by hypoxanthine phosphoribosyltransferase: hprt1l, hprt1.
- Xanthosine 5'-phosphate => Xanthosine. Xanthosine 5'-phosphate + H2O <=> Xanthosine + Orthophosphate (R02719, EC 3.1.3.5). Catalysed by 5'-nucleotidase: 130551650, 130569349, nt5c2b, nt5c2a, 130546485, 130559346, 130559507, nt5c1ab, nt5c1aa, 130549910; 5'-nucleotidase: nt5e.
- Xanthosine <=> Xanthine. Xanthosine + Orthophosphate <=> Xanthine + alpha-D-Ribose 1-phosphate (R02297, EC 2.4.2.1). Catalysed by purine-nucleoside phosphorylase: pnp4b, pnp5b, pnp4a, pnp5a, pnp6.
- ADP => AMP. ADP + H2O <=> AMP + Orthophosphate (R00122, EC 3.6.1.5). Catalysed by apyrase: entpd1 (130569507), entpd3 (130558062), entpd8 (130556397).
- P1,P4-Bis(5'-adenosyl)tetraphosphate => ATP. P1,P4-Bis(5'-adenosyl)tetraphosphate + H2O <=> ATP + AMP (R00184, EC 3.6.1.17). Catalysed by bis(5'-nucleosidyl)-tetraphosphatase: nudt2 (130570408).
- ATP => ADP. ATP + H2O <=> ADP + Orthophosphate (R00086, EC 3.6.1.15, 3.6.1.5, 3.6.1.-). Catalysed by adenosinetriphosphatase: entpd2b (130569866), 130549944; apyrase: entpd1, entpd3, entpd8; nucleoside-triphosphatase: ntpcr (130559332).
- ATP => AMP. ATP + H2O <=> AMP + Diphosphate (R00087, EC 3.6.1.9). Catalysed by ectonucleotide pyrophosphatase/phosphodiesterase family member 1/3: enpp1 (130566371), 130567310.
- ATP => 3',5'-Cyclic AMP. ATP <=> 3',5'-Cyclic AMP + Diphosphate (R00089, EC 4.6.1.1). Catalysed by adenylate cyclase 1: adcy1a (130565530), 130554346; adenylate cyclase 2: adcy2a (130557784), adcy2b (130566633); adenylate cyclase 3: 130565735, adcy3a (130548258); adenylate cyclase 5: adcy5 (130555467); adenylate cyclase 6: adcy6b (130544987), adcy6a (130545212); adenylate cyclase 7: adcy7 (130557119); adenylate cyclase 8: si:dkey-206f10.1 (130565478), adcy8 (130554045), si:ch211-132f19.7 (130560791); adenylate cyclase 9: adcy9a (130548376), adcy9b (130561860).
- 3',5'-Cyclic AMP => AMP. 3',5'-Cyclic AMP + H2O <=> AMP (R00191, EC 3.1.4.17, 3.1.4.53). Catalysed by cAMP-specific phosphodiesterase 4: 130546116, pde4cb (130571060), pde4bb (130553764), pde4ca (130553950), pde4d (130567802), pde4a (130562294), pde4ba (130557355); cGMP-inhibited 3',5'-cyclic phosphodiesterase B: pde3b (130564311); dual 3',5'-cyclic-AMP and -GMP phosphodiesterase 11: pde11al (130557977), pde11a (130555469); calcium/calmodulin-dependent 3',5'-cyclic nucleotide phosphodiesterase: pde1ca (130547235), pde1cb (130554755), pde1a (130556014); high affinity cAMP-specific 3',5'-cyclic phosphodiesterase 7: pde7a (130546823); high affinity cAMP-specific and IBMX-insensitive 3',5'-cyclic phosphodiesterase 8: pde8b (130570714), pde8a (130562532); cAMP and cAMP-inhibited cGMP 3',5'-cyclic phosphodiesterase 10: pde10a (130558813); cGMP-inhibited 3',5'-cyclic phosphodiesterase A: pde3a (130547587).
- GMP => IMP. IMP + Ammonia + NADP+ <=> GMP + NADPH + H+ (R01134, EC 1.7.1.7). Catalysed by GMP reductase: gmpr2 (130565386), gmpr (130566948).
- Guanine => GMP. GMP + Diphosphate <=> Guanine + 5-Phospho-alpha-D-ribose 1-diphosphate (R01229, EC 2.4.2.8). Catalysed by hypoxanthine phosphoribosyltransferase: hprt1l, hprt1.
- GDP => GMP. GDP + H2O <=> GMP + Orthophosphate (R00328, EC 3.6.1.5, 3.6.1.6). Catalysed by apyrase: entpd1, entpd3, entpd8; ectonucleoside triphosphate diphosphohydrolase 5/6: entpd5a (130560332), entpd6 (130560717); soluble calcium-activated nucleotidase 1: cant1b (130571388), cant1a (130560799); ectonucleoside triphosphate diphosphohydrolase 4: entpd4 (130568432).
- dGTP => dGMP. dGTP + H2O <=> dGMP + Diphosphate (R01855, EC 3.6.1.-). Catalysed by XTP/dITP diphosphohydrolase: itpa (130565984).
- dGMP <=> Deoxyguanosine. dGMP + H2O <=> Deoxyguanosine + Orthophosphate (R01968, EC 3.1.3.5, 3.1.3.89). Catalysed by 5'-nucleotidase: 130551650, 130569349, nt5c2b, nt5c2a, 130546485, 130559346, 130559507, nt5c1ab, nt5c1aa, 130549910; 5'-deoxynucleotidase: hddc2; 5'-nucleotidase: nt5e.
- Deoxyguanosine <=> dGMP. ATP + Deoxyguanosine <=> ADP + dGMP (R01967, EC 2.7.1.113). Catalysed by deoxycitidine/deoxyadenosine/deoxyguanosine kinase: zgc:110540, dck; deoxyguanosine kinase: dguok (130549210).
- dGMP <=> dGDP. ATP + dGMP <=> ADP + dGDP (R02090, EC 2.7.4.8). Catalysed by guanylate kinase: guk1a, guk1b.
- N6-Succino-2-amino-2'-deoxyadenylate => dZMP. N6-Succino-2-amino-2'-deoxyadenylate <=> dZMP + Fumarate (R12851, EC 4.3.2.2). Catalysed by adenylosuccinate lyase: adsl.
- dZMP => dZDP. dZMP + ATP <=> dZDP + ADP (R12852, EC 2.7.4.8). Catalysed by guanylate kinase: guk1a, guk1b.
- dZDP => dZTP. dZDP + ATP <=> dZTP + ADP (R12853, EC 2.7.4.6). Catalysed by nucleoside-diphosphate kinase: nme6, nme7, nme4, nme3, 130550614, nme2a.
- Deoxyguanosine <=> Guanine. Deoxyguanosine + Orthophosphate <=> Guanine + 2-Deoxy-D-ribose 1-phosphate (R01969, EC 2.4.2.1). Catalysed by purine-nucleoside phosphorylase: pnp4b, pnp5b, pnp4a, pnp5a, pnp6.
- GTP => GDP. GTP + H2O <=> GDP + Orthophosphate (R00335, EC 3.6.1.5). Catalysed by apyrase: entpd1, entpd3, entpd8.
- GTP => GMP. GTP + H2O <=> GMP + Diphosphate (R00426, EC 3.6.1.9). Catalysed by ectonucleotide pyrophosphatase/phosphodiesterase family member 1/3: enpp1, 130567310.
- Guanosine 3'-diphosphate 5'-triphosphate <=> Guanosine 3',5'-bis(diphosphate). Guanosine 3'-diphosphate 5'-triphosphate + H2O <=> Guanosine 3',5'-bis(diphosphate) + Orthophosphate (R03409, EC 3.6.1.11). Catalysed by exopolyphosphatase: prune1 (130558632).
- Guanosine 3',5'-bis(diphosphate) <=> GDP. Guanosine 3',5'-bis(diphosphate) + H2O <=> GDP + Diphosphate (R00336, EC 3.1.7.2). Catalysed by guanosine-3',5'-bis(diphosphate) 3'-pyrophosphohydrolase: hddc3 (130554350).
- GTP => 3',5'-Cyclic GMP. GTP <=> 3',5'-Cyclic GMP + Diphosphate (R00434, EC 4.6.1.1, 4.6.1.2). Catalysed by guanylate cyclase, other: 130557605, 130563537; adenylate cyclase 1: adcy1a, 130554346; adenylate cyclase 2: adcy2a, adcy2b; adenylate cyclase 3: 130565735, adcy3a; adenylate cyclase 5: adcy5; adenylate cyclase 6: adcy6b, adcy6a; adenylate cyclase 7: adcy7; adenylate cyclase 8: si:dkey-206f10.1, adcy8, si:ch211-132f19.7; adenylate cyclase 9: adcy9a, adcy9b; guanylate cyclase soluble subunit alpha: gucy1a1 (130552440), gucy1a2 (130564524); guanylate cyclase soluble subunit beta: gucy1b1 (130552441), gucy1b2 (130571162); heat-stable enterotoxin receptor: gucy2ca (130556681), gucy2cb (130569029); guanylate cyclase 2D/E: gucy2d (130551413); guanylate cyclase 2F: gucy2f (130564870), gc2 (130551449); atrial natriuretic peptide receptor 1: npr1b (130558623), npr1a (130567084); atrial natriuretic peptide receptor 2: 130545049, npr2 (130566761), 130548973; guanylate cyclase 2G: gucy2g (130568800).
- 3',5'-Cyclic GMP => GMP. 3',5'-Cyclic GMP + H2O <=> GMP (R01234, EC 3.1.4.17, 3.1.4.35). Catalysed by rod cGMP-specific 3',5'-cyclic phosphodiesterase subunit alpha: pde6a (130563472); cGMP-inhibited 3',5'-cyclic phosphodiesterase B: pde3b; dual 3',5'-cyclic-AMP and -GMP phosphodiesterase 11: pde11al, pde11a; calcium/calmodulin-dependent 3',5'-cyclic nucleotide phosphodiesterase: pde1ca, pde1cb, pde1a; rod cGMP-specific 3',5'-cyclic phosphodiesterase subunit beta: pde6b (130570112); cone cGMP-specific 3',5'-cyclic phosphodiesterase subunit alpha': pde6c (130568858); retinal rod rhodopsin-sensitive cGMP 3',5'-cyclic phosphodiesterase subunit delta: pde6d (130556296); retinal rod rhodopsin-sensitive cGMP 3',5'-cyclic phosphodiesterase subunit gamma: pde6gb (130569291), pde6ga (130561882); retinal cone rhodopsin-sensitive cGMP 3',5'-cyclic phosphodiesterase subunit gamma: 130561899, pde6hb (130550571); high affinity cGMP-specific 3',5'-cyclic phosphodiesterase 9: pde9ac (130564730), pde9ab (130571544), pde9aa (130555534), si:dkey-219c10.4 (130555800); cGMP-specific 3',5'-cyclic phosphodiesterase: pde5aa (130552540), pde5ab (130561458); cAMP and cAMP-inhibited cGMP 3',5'-cyclic phosphodiesterase 10: pde10a; cGMP-inhibited 3',5'-cyclic phosphodiesterase A: pde3a.
- GTP => P1,P4-Bis(5'-guanosyl) tetraphosphate. P1,P4-Bis(5'-guanosyl) tetraphosphate + H2O <=> GTP + GMP (R01232, EC 3.6.1.17). Catalysed by bis(5'-nucleosidyl)-tetraphosphatase: nudt2.
- P1,P3-Bis(5'-adenosyl) triphosphate => ADP. P1,P3-Bis(5'-adenosyl) triphosphate + H2O <=> ADP + AMP (R00187, EC 3.6.1.29). Catalysed by bis(5'-adenosyl)-triphosphatase: fhit (130570981); ectonucleotide pyrophosphatase/phosphodiesterase family member 4: enpp4 (130560560).
- ITP => IDP. ITP + H2O <=> IDP + Orthophosphate (R00719, EC 3.6.1.5). Catalysed by apyrase: entpd1, entpd3, entpd8.
- IDP <=> ITP. ATP + IDP <=> ADP + ITP (R00722, EC 2.7.4.6). Catalysed by nucleoside-diphosphate kinase: nme6, nme7, nme4, nme3, 130550614, nme2a; adenylate/nucleoside-diphosphate kinase: ak9.
- ITP => IMP. ITP + H2O <=> IMP + Diphosphate (R00720, EC 3.6.1.66). Catalysed by XTP/dITP diphosphohydrolase: itpa.
- IDP => IMP. IDP + H2O <=> IMP + Orthophosphate (R00961, EC 3.6.1.5, 3.6.1.6, 3.6.1.64). Catalysed by apyrase: entpd1, entpd3, entpd8; ectonucleoside triphosphate diphosphohydrolase 5/6: entpd5a, entpd6; soluble calcium-activated nucleotidase 1: cant1b, cant1a; ectonucleoside triphosphate diphosphohydrolase 4: entpd4; U8 snoRNA-decapping enzyme: zgc:103759 (130545186).
- ADP-ribose => D-Ribose 5-phosphate. ADP-ribose + H2O <=> AMP + D-Ribose 5-phosphate (R01054, EC 3.6.1.13, 3.6.1.53). Catalysed by manganese-dependent ADP-ribose/CDP-alcohol diphosphatase: adprm (130569377); ADP-ribose diphosphatase / 8-oxo-dGDP phosphatase / ADP-D-ribose pyrophosphorylase: nudt5 (130548023); ADP-ribose diphosphatase: nudt9 (130561714).
- alpha-D-Ribose 1-phosphate <=> D-Ribose 5-phosphate (R01057, EC 5.4.2.2, 5.4.2.7). Catalysed by phosphoglucomutase: 130554382, pgm1 (130557325); phosphoglucomutase / phosphopentomutase: pgm2 (130552486).
- P1,P4-Bis(5'-xanthosyl) tetraphosphate => XTP. P1,P4-Bis(5'-xanthosyl) tetraphosphate + H2O <=> XTP + Xanthosine 5'-phosphate (R02805, EC 3.6.1.17). Catalysed by bis(5'-nucleosidyl)-tetraphosphatase: nudt2.
- XTP => Xanthosine 5'-phosphate. XTP + H2O <=> Xanthosine 5'-phosphate + Diphosphate (R02720, EC 3.6.1.66). Catalysed by XTP/dITP diphosphohydrolase: itpa.
- dIDP <=> dITP. ATP + dIDP <=> ADP + dITP (R03530, EC 2.7.4.6). Catalysed by nucleoside-diphosphate kinase: nme6, nme7, nme4, nme3, 130550614, nme2a; adenylate/nucleoside-diphosphate kinase: ak9.
- dITP => 2'-Deoxyinosine 5'-phosphate. dITP + H2O <=> 2'-Deoxyinosine 5'-phosphate + Diphosphate (R03531, EC 3.6.1.66). Catalysed by XTP/dITP diphosphohydrolase: itpa.
- dIDP => 2'-Deoxyinosine 5'-phosphate. dIDP + H2O <=> 2'-Deoxyinosine 5'-phosphate + Orthophosphate (R10235, EC 3.6.1.64). Catalysed by U8 snoRNA-decapping enzyme: zgc:103759.
- Sulfate => Adenylyl sulfate. ATP + Sulfate <=> Diphosphate + Adenylyl sulfate (R00529, EC 2.7.7.4). Catalysed by 3'-phosphoadenosine 5'-phosphosulfate synthase: papss1 (130553564), papss2a (130560804), papss2b (130569138).
- Adenylyl sulfate => 3'-Phosphoadenylyl sulfate. ATP + Adenylyl sulfate <=> ADP + 3'-Phosphoadenylyl sulfate (R00509, EC 2.7.1.25). Catalysed by 3'-phosphoadenosine 5'-phosphosulfate synthase: papss1, papss2a, papss2b.

Compounds on the reference map, across all species
ATP; ADP; CO2; Ammonia; AMP; GDP; Glycine; DNA; GTP; RNA; Glyoxylate; 3'-Phosphoadenylyl sulfate; Adenosine 3',5'-bisphosphate; Sulfate; L-Glutamine; ITP; Urea; IDP; D-Ribose 5-phosphate; 5-Phospho-alpha-D-ribose 1-diphosphate; IMP; dATP; GMP; Adenine; Carbamoyl phosphate; dADP; Oxalate; Adenosine; Adenylyl sulfate; Guanine; Hypoxanthine; dGTP; HCO3-; Inosine; ADP-ribose; Deoxyguanosine; dAMP; dGDP; dGMP; Urate; Xanthine; Guanosine; Allantoate; Deoxyadenosine; 3',5'-Cyclic AMP; (S)-Ureidoglycolate; alpha-D-Ribose 1-phosphate; Xanthosine 5'-phosphate; XTP; Oxalureate; 3',5'-Cyclic GMP; Guanosine 3',5'-bis(diphosphate); P1,P4-Bis(5'-adenosyl)tetraphosphate; P1,P4-Bis(5'-guanosyl) tetraphosphate; dIDP; dITP; 3'-AMP; Oxamate; Xanthosine; (S)-Ureidoglycine; (R)(-)-Allantoin; (S)-Allantoin; 2',3'-Cyclic AMP; N-Formiminoglycine; 5-Phosphoribosylamine; Aminoimidazole ribotide; Adenosine tetraphosphate; Inosine 5'-tetraphosphate; N6-(1,2-Dicarboxyethyl)-AMP; 5'-Phosphoribosylglycinamide; 5-Amino-4-imidazolecarboxyamide; 5'-Phosphoribosyl-N-formylglycinamide; P1,P4-Bis(5'-xanthosyl) tetraphosphate; Guanosine 3'-diphosphate 5'-triphosphate; 2-(Formamido)-N1-(5'-phosphoribosyl)acetamidine; 1-(5'-Phosphoribosyl)-5-amino-4-imidazolecarboxamide; 1-(5'-Phosphoribosyl)-5-formamido-4-imidazolecarboxamide; 1-(5-Phospho-D-ribosyl)-5-amino-4-imidazolecarboxylate; 1-(5'-Phosphoribosyl)-5-amino-4-(N-succinocarboxamide)-imidazole; 5-Aminoimidazole; Deoxyinosine; Urate-3-ribonucleoside; 5-Ureido-4-imidazole carboxylate; 5-Amino-4-imidazole carboxylate; Acetyl adenylate; Guanosine 3'-phosphate; 2',3'-Cyclic GMP; Imidazolone; 2'-Deoxyinosine 5'-phosphate; P1,P3-Bis(5'-adenosyl) triphosphate; 5'-Benzoylphosphoadenosine; 5'-Butyrylphosphoinosine; 5-Hydroxyisourate; 5-Hydroxy-2-oxo-4-ureido-2,5-dihydro-1H-imidazole-5-carboxylate; 5-Carboxyamino-1-(5-phospho-D-ribosyl)imidazole; N6-Succino-2-amino-2'-deoxyadenylate; dZMP; dZDP; dZTP; 8-Hydroxyadenine; 2,8-Dihydroxyadenine

This pathway is Purine metabolism - Triplophysa rosa.
KEGG pathway tros00230
Class: Metabolism > Nucleotide metabolism

Modules complete in this genome
- De novo purine biosynthesis, PRPP + glutamine => IMP (M00048)
- Adenine ribonucleotide biosynthesis, IMP => ADP,ATP (M00049)
- Guanine ribonucleotide biosynthesis, IMP => GDP,GTP (M00050)
- Deoxyribonucleotide biosynthesis, ADP/GDP/CDP/UDP => dATP/dGTP/dCTP/dUTP (M00053)
- PRPP biosynthesis, ribose-5P => PRPP (M00005)
- Purine degradation, xanthine => urea (M00546)
- Guanine ribonucleotide degradation, GMP => Urate (M00959)
- Adenine ribonucleotide degradation, AMP => Urate (M00958)

Related pathways
- Pentose phosphate pathway; Arginine biosynthesis; Alanine, aspartate and glutamate metabolism; Glycine, serine and threonine metabolism; Histidine metabolism; Glyoxylate and dicarboxylate metabolism; Thiamine metabolism; Riboflavin metabolism; Folate biosynthesis
